MapMan bin: Lipid metabolism > fatty acid biosynthesis > citrate shuttle > MPC pyruvate carrier complex > component MPC1
Species: Pisum sativum
Database: MapMan bin assignment (PLAZA 5.0)
Identifier: 5.1.1.5.1
Parent bin: Lipid metabolism > fatty acid biosynthesis > citrate shuttle > MPC pyruvate carrier complex

Genes assigned to this bin (2):
- Psat3g180520
- Psat6g231600
